Organism: Mesorhizobium alhagi CCNWXJ12-2. Proteins placed by automatic annotation (unreviewed entries).

Sub-pathway: heme A from heme O
Step 1 of 1: heme a synthase (EC 1.17.99.9). Genes: ctaA (MAXJ12_20052, H0HV07)
  Fe(II)-heme o + 2 A + H2O = Fe(II)-heme a + 2 AH2 [RHEA:63388]

Pathway: heme A biosynthesis (porphyrin-containing compound metabolism) in Mesorhizobium alhagi CCNWXJ12-2.
